Organism: [Bacteroides] pectinophilus ATCC 43243
Category: Metabolite Pathway / Metabolic
Propagated by homology from SMP0002055

Summary:
This pathway demonstrate the biosynthesis of thiazole moiety in E.coli K-12 strain and Salmonella enterica serovar Typhimurium. L-Tyrosine is generated from tyrosine biosynthesis. With S-Adenosylmethionine and NADPH, L-Tyrosine can be catalyzed into four different small molecules: 4-methylcatechol, dehydroglycine, 5'-deoxyadenosine and L-methionine as well as NADP by dehydroglycine synthase (encoded by thiH gene). Meanwhile, 1-deoxyxylulose-5-phosphate synthase (encoded by dxs gene) catalyzes pyruvic acid and D-Glyceraldehyde 3-phosphate into 1-Deoxy-D-xylulose 5-phosphate. The final reaction of the pathway is facilitated by thiazole synthase (encoded by thiG and thiH), which require a thiocarboxy-[ThiS-Protein], 1-deoxy-D-xylulose 5-phosphate and 2-iminoacetate to form 2-((2R,5Z)-2-Carboxy-4-methylthiazol-5(2H)-ylidene)ethyl phosphate for Thiamin Diphosphate Biosynthesis, as well as a ThiS sulfur-carrier protein and water.

Proteins:
Transketolase

Genes in the diagram:
BACPEC_03059, BACPEC_00526

Compounds and other labels in the diagram:
1-Deoxy-D-xylulose 5-phosphate; 2-((2R,5Z)-2-Carboxy-4-methylthiazol-5(2H)-ylidene)ethyl phosphate; 4-Methylcatechol; 5'-Deoxyadenosine; a thiocarboxy-[ThiS-Protein]; a ThiS sulfur-carrier protein; Carbon dioxide; D-Glyceraldehyde 3-phosphate; Dehydroglycine; Hydrogen Ion; L-Methionine; L-Tyrosine; NADP; NADPH; Protein; Pyruvic acid; S-Adenosylmethionine; Thiamine pyrophosphate; Water

Pathway: Thiazole Biosynthesis I (SMP0472085)